Base excision repair - Trichomonas vaginalis
KEGG pathway tva03410
Organism: Trichomonas vaginalis (Eukaryotes > Protists > Metamonada > Trichomonads)
Genes are placed on KEGG's reference pathway by orthology. The organism may not use every step.
Class: Genetic Information Processing > Replication and repair

Base excision repair (BER) is the predominant DNA damage repair pathway for the processing of small base lesions, derived from oxidation and alkylation damages. BER is normally defined as DNA repair initiated by lesion-specific DNA glycosylases and completed by either of the two sub-pathways: short-patch BER where only one nucleotide is replaced and long-patch BER where 2-13 nucleotides are replaced. Each sub-pathway of BER relies on the formation of protein complexes that assemble at the site of the DNA lesion and facilitate repair in a coordinated fashion. This process of complex formation appears to provide an increase in specificity and efficiency to the BER pathway, thereby facilitating the maintenance of genome integrity by preventing the accumulation of highly toxic repair intermediates.

Genes:
TVAG_2v0734830: oxidized pyrimidine nucleobase lesion DNA N-glycosylase protein [K10773; EC 3.2.2.-, 4.2.99.18]
TVAG_2v1000560: oxidized pyrimidine nucleobase lesion DNA N-glycosylase protein [K10773; EC 3.2.2.-, 4.2.99.18]
TVAG_2v0837820: oxidized pyrimidine nucleobase lesion DNA N-glycosylase protein [K10773; EC 3.2.2.-, 4.2.99.18]
TVAG_2v0827610: base-excision repair protein, uracil DNA glycosylase family 1 subfamily [K03648; EC 3.2.2.27]
TVAG_2v0671480: DNA-7-methyladenine glycosylase protein [K03652; EC 3.2.2.21]
TVAG_2v0450230: DNA-7-methyladenine glycosylase protein [K03652; EC 3.2.2.21]
TVAG_2v0043000: DNA polymerase zeta catalytic subunit family [K02327; EC 2.7.7.7]
TVAG_2v0960650: DNA polymerase catalytic subunit family [K02327; EC 2.7.7.7]
TVAG_2v0268000: DNA polymerase delta family [K02328]
TVAG_2v0599640: DNA replication proofreading [K02324; EC 2.7.7.7]
TVAG_2v0586170: error-prone translesion synthesis [K02325; EC 2.7.7.7]
TVAG_2v0936890: DNA polymerase processivity factor protein [K04802]
TVAG_2v0961780: DNA polymerase processivity factor protein [K04802]
TVAG_2v0221340: DNA clamp loader protein [K10754]
TVAG_2v0947390: chromosome transmission fidelity factor 18 family [K10754]
TVAG_2v0677490: DNA clamp loader protein [K10754]
TVAG_2v0493120: DNA replication [K10755]
TVAG_2v0219240: DNA replication [K10755]
TVAG_2v1077760: replication factor C / DNA polymerase III gamma-tau subunit family [K10755]
TVAG_2v0952230: DNA replication [K10756]
TVAG_2v1000890: DNA replication [K10756]
TVAG_2v1034730: endonuclease protein [K04799; EC 3.1.-.-]
TVAG_2v0507870: double-stranded DNA 3'-5' exodeoxyribonuclease protein [K01142; EC 3.1.11.2]
TVAG_2v0803830: double-stranded DNA 3'-5' exodeoxyribonuclease protein [K01142; EC 3.1.11.2]
